Organism: Oryza sativa ssp. indica
Source: MapMan bin assignment (PLAZA 5.0)

Genes assigned to this bin (2):
- OsR498G0509580700.01
- OsR498G0714614400.01

MapMan bin: DNA damage response > nucleotide excision repair (NER) > multi-functional TFIIh complex > core module > subunit TFB5
Identifier: 14.6.3.2.7
Parent bin: DNA damage response > nucleotide excision repair (NER) > multi-functional TFIIh complex > core module
